A KEGG organism pathway
Organism: Roseomonas gilardii (Prokaryotes > Bacteria > Alphaproteobacteria > Roseomonas)
Projected from a reference pathway through KEGG orthologs, so not all of it need apply to this organism.

## Reactions
- D-Glucose 1-phosphate => dTDP-glucose. dTTP + D-Glucose 1-phosphate <=> Diphosphate + dTDP-glucose (R02328, EC 2.7.7.24). Catalysed by glucose-1-phosphate thymidylyltransferase: RGI145_18340, RGI145_22795.
- dTDP-glucose => dTDP-4-oxo-6-deoxy-D-glucose. dTDP-glucose <=> dTDP-4-oxo-6-deoxy-D-glucose + H2O (R06513, EC 4.2.1.46). Catalysed by dTDP-glucose 4,6-dehydratase: RGI145_18345, RGI145_22805.

## Compounds on the reference map, across all species
D-Glucose 1-phosphate; dTDP-glucose; dTDP-4-amino-4,6-dideoxy-D-glucose; Acarbose; dTDP-4-oxo-6-deoxy-D-glucose; Validamycin A; 2-epi-5-epi-Valiolone; 2-epi-5-epi-Valiolone 7-phosphate; 5-epi-Valiolone 7-phosphate; 5-epi-Valiolone; 2-Keto-5-epi-valiolone; Valienone; Valienone 7-phosphate; Salbostatin; Cetoniacytone A; Validoxylamine A; alpha-D-Sedoheptulopyranose 7-phosphate; Acarbose 7IV-phosphate; 5-epi-Valiolol 7-phosphate; 1-epi-Valienol 7-phosphate; 1,7-Diphospho-1-epi-valienol; NDP-1-epi-valienol 7-phosphate; dTDP-acarviose-7-phosphate; 1-epi-Valienol 1-phosphate; NDP-1-epi-valienol; Salbostatin 6'-phosphate; Validamine 7-phosphate; Validone 7-phosphate; Validoxylamine A 7'-phosphate; 2-Amino-5-epi-valiolone; 2-Aminovalienone; Cetoniacytone B; Validamycin B; Valienol 1-phosphate; GDP-valienol; Valienol 7-phosphate

This pathway is Acarbose and validamycin biosynthesis - Roseomonas gilardii.
KEGG pathway rgi00525
Class: Metabolism > Biosynthesis of other secondary metabolites

## Related pathways
- Pentose phosphate pathway; Amino sugar and nucleotide sugar metabolism
